RNA processing > organelle machinery > pre-mRNA splicing > plastidial RNA splicing > group-II intron splicing > splicing factor (mTERF4)
Glycine max, MapMan bin assignment (PLAZA 5.0)

Identifier: 16.11.4.1.1.6
Parent bin: RNA processing > organelle machinery > pre-mRNA splicing > plastidial RNA splicing > group-II intron splicing

Genes assigned to this bin (1):
- LOC100785223 (transcription termination factor MTERF4, chloroplastic)
